Glycerophospholipid metabolism - Tatumella citrea
KEGG pathway tci00564
Organism: Tatumella citrea (Prokaryotes > Bacteria > Enterobacteria > Tatumella)
Derived from the reference map by orthology, which does not show that the pathway is active here.
Class: Metabolism > Lipid metabolism

## Phosphatidylethanolamine (PE) biosynthesis, PA => PS => PE (module M00093, complete in this genome)
Step 1: Phosphatidate => CDP-diacylglycerol. CTP + Phosphatidate <=> Diphosphate + CDP-diacylglycerol (R01799, EC 2.7.7.41). Catalysed by phosphatidate cytidylyltransferase: cdsA (A7K98_15880).
Step 2: CDP-diacylglycerol => Phosphatidylserine. CDP-diacylglycerol + L-Serine <=> CMP + Phosphatidylserine (R01800, EC 2.7.8.8). Catalysed by CDP-diacylglycerol---serine O-phosphatidyltransferase: pssA (A7K98_15720).
Step 3: Phosphatidylserine => Phosphatidylethanolamine. Phosphatidylserine <=> Phosphatidylethanolamine + CO2 (R02055, EC 4.1.1.65). Catalysed by phosphatidylserine decarboxylase: A7K98_17235.

## Further reactions
* 1,2-Diacyl-sn-glycerol => Phosphatidate. ATP + 1,2-Diacyl-sn-glycerol <=> ADP + Phosphatidate (R02240, EC 2.7.1.107). Catalysed by diacylglycerol kinase (ATP): A7K98_18150, A7K98_08090.
* Phosphatidylcholine => 1-Acyl-sn-glycero-3-phosphocholine. Phosphatidylcholine + H2O <=> 1-Acyl-sn-glycero-3-phosphocholine + Fatty acid (R01315, EC 3.1.1.4). Catalysed by phospholipase A1/A2: A7K98_18625.
* Phosphatidylcholine => 2-Acyl-sn-glycero-3-phosphocholine. Phosphatidylcholine + H2O <=> 2-Acyl-sn-glycero-3-phosphocholine + Fatty acid (R01316, EC 3.1.1.32). Catalysed by phospholipase A1/A2: A7K98_18625.
* sn-Glycero-3-phosphocholine => sn-Glycerol 3-phosphate + Choline. sn-Glycero-3-phosphocholine + H2O <=> Choline + sn-Glycerol 3-phosphate (R01030, EC 3.1.4.46). Catalysed by glycerophosphoryl diester phosphodiesterase: A7K98_00215.
* sn-Glycerol 3-phosphate <=> Glycerone phosphate. sn-Glycerol 3-phosphate + NAD+ <=> Glycerone phosphate + NADH + H+ (R00842, EC 1.1.1.94). Catalysed by glycerol-3-phosphate dehydrogenase (NAD(P)+): A7K98_19990.
* 1-Acyl-sn-glycerol 3-phosphate => Phosphatidate. Phosphatidate + CoA <=> 1-Acyl-sn-glycerol 3-phosphate + Acyl-CoA (R02241, EC 2.3.1.51). Catalysed by 1-acyl-sn-glycerol-3-phosphate acyltransferase: A7K98_03340.
* sn-Glycerol 3-phosphate <=> Glycerone phosphate. sn-Glycerol 3-phosphate + NADP+ <=> Glycerone phosphate + NADPH + H+ (R00844, EC 1.1.1.94). Catalysed by glycerol-3-phosphate dehydrogenase (NAD(P)+): A7K98_19990.
* sn-Glycerol 3-phosphate <=> Glycerone phosphate. sn-Glycerol 3-phosphate + FAD <=> Glycerone phosphate + FADH2 (R00848, EC 1.1.5.3). Catalysed by glycerol-3-phosphate dehydrogenase: A7K98_00255.
* sn-Glycerol 3-phosphate => 1-Acyl-sn-glycerol 3-phosphate. sn-Glycerol 3-phosphate + Acyl-CoA <=> 1-Acyl-sn-glycerol 3-phosphate + CoA (R00851, EC 2.3.1.15). Catalysed by glycerol-3-phosphate O-acyltransferase: A7K98_18155.
* sn-Glycerol 3-phosphate => 1-Acyl-sn-glycerol 3-phosphate. Acyl phosphate + sn-Glycerol 3-phosphate <=> 1-Acyl-sn-glycerol 3-phosphate + Orthophosphate (R12241, EC 2.3.1.275). Catalysed by acyl phosphate:glycerol-3-phosphate acyltransferase: A7K98_03195.
* Phosphatidylserine => 2-Acyl-sn-glycero-3-phosphoserine. Phosphatidylserine + H2O <=> 2-Acyl-sn-glycero-3-phosphoserine + Fatty acid (R04034, EC 3.1.1.32). Catalysed by phospholipase A1/A2: A7K98_18625.
* Phosphatidylethanolamine => 1-Acyl-sn-glycero-3-phosphoethanolamine. Phosphatidylethanolamine + H2O <=> 1-Acyl-sn-glycero-3-phosphoethanolamine + Fatty acid (R02053, EC 3.1.1.4). Catalysed by phospholipase A1/A2: A7K98_18625.
* sn-Glycero-3-phosphoethanolamine => Ethanolamine + sn-Glycerol 3-phosphate. sn-Glycero-3-phosphoethanolamine + H2O <=> Ethanolamine + sn-Glycerol 3-phosphate (R01470, EC 3.1.4.46). Catalysed by glycerophosphoryl diester phosphodiesterase: A7K98_00215.
* Phosphatidylethanolamine => 2-Acyl-sn-glycero-3-phosphoethanolamine. Phosphatidylethanolamine + H2O <=> 2-Acyl-sn-glycero-3-phosphoethanolamine + Fatty acid (R02054, EC 3.1.1.32). Catalysed by phospholipase A1/A2: A7K98_18625.
* 2-Acyl-sn-glycero-3-phosphoethanolamine => Phosphatidylethanolamine. Acyl-[acyl-carrier protein] + 2-Acyl-sn-glycero-3-phosphoethanolamine <=> Acyl-carrier protein + Phosphatidylethanolamine (R04864, EC 2.3.1.40). Catalysed by acyl-[acyl-carrier-protein]-phospholipid O-acyltransferase / long-chain-fatty-acid--[acyl-carrier-protein] ligase: A7K98_04440.
* CDP-diacylglycerol => Phosphatidate. CDP-diacylglycerol + H2O <=> CMP + Phosphatidate (R01797, EC 3.6.1.26). Catalysed by CDP-diacylglycerol pyrophosphatase: A7K98_19910.
* CDP-diacylglycerol => Phosphatidylglycerophosphate. CDP-diacylglycerol + sn-Glycerol 3-phosphate <=> CMP + Phosphatidylglycerophosphate (R01801, EC 2.7.8.5). Catalysed by CDP-diacylglycerol---glycerol-3-phosphate 3-phosphatidyltransferase: A7K98_07100.
* Phosphatidylglycerophosphate => Phosphatidylglycerol. Phosphatidylglycerophosphate + H2O <=> Phosphatidylglycerol + Orthophosphate (R02029, EC 3.1.3.27). Catalysed by phosphatidylglycerophosphatase A: A7K98_05250; phosphatidylglycerophosphatase B: A7K98_10190; phosphatidylglycerophosphatase C: A7K98_14990.
* Phosphatidylglycerol => Cardiolipin. 2 Phosphatidylglycerol <=> Cardiolipin + Glycerol (R07390, EC 2.7.8.-). Catalysed by cardiolipin synthase A/B: A7K98_10325.

## Other genes on the map
* A7K98_18605: lysophospholipase [K01048; EC 3.1.1.5]

## Modules complete in this genome
* Phosphatidylethanolamine (PE) biosynthesis, PA => PS => PE (M00093)
